Organism: Chondrus crispus
Source: MapMan bin assignment (Mercator4 X4, Ensembl Plants 39)

Genes assigned to this bin (1):
- CHC_T00009123001 (Photosystem II 12 kDa extrinsic protein, chloroplastic)

MapMan bin: Photosynthesis > photophosphorylation > photosystem II > PS-II complex > oxygen-evolving center (OEC) extrinsic proteins > Rhodophyta-specific components > component PsbU
Identifier: 1.1.1.2.2.3.1
Parent bin: Photosynthesis > photophosphorylation > photosystem II > PS-II complex > oxygen-evolving center (OEC) extrinsic proteins > Rhodophyta-specific components
